A KEGG organism pathway
Organism: Acidilobus sp. 7A (Prokaryotes > Archaea > Thermoproteota > Acidilobus)
Projected from a reference pathway through KEGG orthologs, so not all of it need apply to this organism.

Reactions:
  Acrylic acid => Propenoyl-CoA. Acetyl-CoA + Acrylic acid <=> Acetate + Propenoyl-CoA (R05509, EC 2.8.3.12). Catalysed by glutaconate CoA-transferase, subunit A: SE86_03170; glutaconate CoA-transferase, subunit B: SE86_03175.
  Lactoyl-CoA => (S)-Lactate. Lactoyl-CoA + Acetate <=> (S)-Lactate + Acetyl-CoA (R05508, EC 2.8.3.1). Catalysed by propionate CoA-transferase: SE86_00825.

This pathway is Styrene degradation - Acidilobus sp. 7A.
KEGG pathway acia00643
Class: Metabolism > Xenobiotics biodegradation and metabolism
